Ribosome 50S subunit in Mangrovivirga cuniculi R1DC9

Genome GCF_005166025.1 (Bacteroidota); 32 of 33 orthologous groups present.

- RplA, Ribosomal protein L1 (COG0081): DCC35_RS04230 (WP_137089614.1, 232 aa)
- RplB, Ribosomal protein L2 (COG0090): DCC35_RS04295 (WP_137089626.1, 276 aa)
- RplC, Ribosomal protein L3 (COG0087): DCC35_RS04280 (WP_137089623.1, 210 aa)
- RplD, Ribosomal protein L4 (COG0088): DCC35_RS04285 (WP_137089624.1, 209 aa)
- RplE, Ribosomal protein L5 (COG0094): DCC35_RS04340 (WP_137089634.1, 184 aa)
- RplF, Ribosomal protein L6P/L9E (COG0097): DCC35_RS04355 (WP_137089637.1, 183 aa)
- RplI, Ribosomal protein L9 (COG0359): DCC35_RS15395 (WP_137091649.1, 147 aa)
- RplJ, Ribosomal protein L10 (COG0244): DCC35_RS04235 (WP_137089615.1, 178 aa)
- RplK, Ribosomal protein L11 (COG0080): DCC35_RS04225 (WP_137089613.1, 146 aa)
- RplL, Ribosomal protein L7/L12 (COG0222): DCC35_RS04240 (WP_137089616.1, 126 aa)
- RplN, Ribosomal protein L14 (COG0093): DCC35_RS04330 (WP_137089632.1, 122 aa)
- RplO, Ribosomal protein L15 (COG0200): DCC35_RS04375 (WP_137089641.1, 148 aa)
- RplP, Ribosomal protein L16/L10AE (COG0197): DCC35_RS04315 (WP_137089629.1, 139 aa)
- RplQ, Ribosomal protein L17 (COG0203): DCC35_RS04420 (WP_137089650.1, 210 aa)
- RplR, Ribosomal protein L18 (COG0256): DCC35_RS04360 (WP_137089638.1, 117 aa)
- RplS, Ribosomal protein L19 (COG0335): DCC35_RS02585 (WP_137089320.1, 118 aa)
- RplT, Ribosomal protein L20 (COG0292): DCC35_RS09635 (WP_137090588.1, 114 aa)
- RplU, Ribosomal protein L21 (COG0261): DCC35_RS00545 (WP_137088941.1, 102 aa)
- RplV, Ribosomal protein L22 (COG0091): DCC35_RS04305 (WP_137089628.1, 130 aa)
- RplW, Ribosomal protein L23 (COG0089): DCC35_RS04290 (WP_137089625.1, 95 aa)
- RplX, Ribosomal protein L24 (COG0198): DCC35_RS04335 (WP_137089633.1, 114 aa)
- RplY, Ribosomal protein L25 (general stress protein Ctc) (COG1825): DCC35_RS08155 (WP_137090315.1, 211 aa)
- RpmA, Ribosomal protein L27 (COG0211): DCC35_RS00550 (WP_137088942.1, 87 aa)
- RpmB, Ribosomal protein L28 (COG0227): DCC35_RS01565 (WP_137089132.1, 79 aa)
- RpmC, Ribosomal protein L29 (COG0255): DCC35_RS04320 (WP_137089630.1, 64 aa)
- RpmD, Ribosomal protein L30/L7E (COG1841): DCC35_RS04370 (WP_137089640.1, 59 aa)
- RpmE, Ribosomal protein L31 (COG0254): DCC35_RS05145 (WP_137089775.1, 81 aa)
- RpmF, Ribosomal protein L32 (COG0333): DCC35_RS16285 (WP_137091810.1, 63 aa)
- RpmG, Ribosomal protein L33 (COG0267): DCC35_RS01560 (WP_137089131.1, 60 aa)
- RpmH, Ribosomal protein L34 (COG0230): DCC35_RS03570 (WP_137089502.1, 51 aa)
- RpmI, Ribosomal protein L35 (COG0291): DCC35_RS09630 (WP_137090587.1, 64 aa)
- RpmJ, Ribosomal protein L36 (COG0257): DCC35_RS04395 (WP_137089645.1, 38 aa)
Not found in this genome: RplM (COG0102)
